Glyoxylate and dicarboxylate metabolism in Staphylococcus arlettae CVD059
Subsystem of AGORA2 Staphylococcus arlettae CVD059, a genome-scale metabolic model of Staphylococcus arlettae CVD059, version 2.01. It holds 8 reactions and 14 genes.

1. Formate Dehydrogenase, EC 1.2.1.2
   Formate + NAD+ => CO2 + NADH  (cytosol)
   Genes: (g.25560.CDS.1356 or g.25560.CDS.1422) or (g.25560.CDS.1117 or g.25560.CDS.1262) or g.25560.CDS.290

2. glu-L[c]:ferredoxin oxidoreductase (transaminating), EC 1.4.7.1
   Oxidized ferredoxin + 2 L-glutamate <=> 2-Oxoglutarate + Reduced ferredoxin + L-glutamine  (cytosol)
   Genes: 1212545.3.1271_5.peg

3. Glyoxylate Oxidase
   glyoxylate + H2O + NAD+ => 2 H+ + NADH + oxalate(2-)  (cytosol)
   Genes: g.25560.CDS.1442 or g.25560.CDS.285 or g.25560.CDS.874 or g.25560.CDS.653

4. Glycolate dehydrogenase (NAD), EC 1.1.1.26
   glyoxylate + H+ + NADH => glycolate + NAD+  (cytosol)
   Genes: ((g.25560.CDS.1111 or g.25560.CDS.739) and (g.25560.CDS.739 or g.25560.CDS.1111)) or (g.25560.CDS.739 or g.25560.CDS.1111)

5. Glycolate Dehydrogenase (NADP), EC 1.1.1.79
   glyoxylate + H+ + NADPH => glycolate + NADP+  (cytosol)
   Genes: (g.25560.CDS.1111 or g.25560.CDS.739) and (g.25560.CDS.739 or g.25560.CDS.1111)

6. Phosphoglycolate Phosphatase, EC 3.1.3.18
   2-phosphonatoglycolate(3-) + H2O => glycolate + phosphate  (cytosol)
   Genes: g.25560.CDS.1732

7. tartronate semialdehyde reductase irreversible
   2-Hydroxy-3-oxopropanoate + H+ + NADH => D-glycerate + NAD+  (cytosol)
   Genes: g.25560.CDS.644 or g.25560.CDS.644

8. tartronate semialdehyde reductase, NADP, EC 1.1.1.60
   2-Hydroxy-3-oxopropanoate + H+ + NADPH <=> D-glycerate + NADP+  (cytosol)
   Genes: g.25560.CDS.644 or g.25560.CDS.644

Genes: g.25560.CDS.1356, g.25560.CDS.1422, g.25560.CDS.1117, g.25560.CDS.1262, g.25560.CDS.290, 1212545.3.1271_5.peg, g.25560.CDS.1442, g.25560.CDS.285, g.25560.CDS.874, g.25560.CDS.653, g.25560.CDS.1111, g.25560.CDS.739, g.25560.CDS.1732, g.25560.CDS.644